Cell cycle organisation > organellar DNA replication > genome stability maintenance > DNA translocase (RecG)
Oryza sativa ssp. indica, MapMan bin assignment (PLAZA 5.0)

Identifier: 13.5.8.2
Parent bin: Cell cycle organisation > organellar DNA replication > genome stability maintenance

Genes assigned to this bin (1):
- OsR498G0204636900.01
